Organism: Aeribacillus pallidus KCTC3564, genome GCF_002243625.1 (Bacilli); 12 of 12 orthologous groups of one pathway present.

- ModA, ABC-type molybdate transport system, periplasmic component (COG0725): AP3564_RS14695 (WP_232515758.1, 264 aa)
- ModB, ABC-type molybdate transport system, permease component (COG4149): AP3564_RS14665 (WP_094245827.1, 224 aa)
- ModC, ABC-type molybdate transport system, ATPase component (COG4148): AP3564_RS14660 (WP_094245826.1, 215 aa)
- MoaA, GTP 3',8-cyclase MoaA (COG2896; EC 4.1.99.22): AP3564_RS07505 (WP_094246421.1, 337 aa), AP3564_RS10590 (WP_094245374.1, 339 aa)
- MoaC, Molybdenum cofactor biosynthesis enzyme MoaC (COG0315; EC 4.6.1.17): AP3564_RS15000 (WP_094246505.1, 161 aa)
- MoaE, Molybdopterin synthase catalytic subunit MoaE (COG0314; EC 2.8.1.12): AP3564_RS15015 (WP_130156967.1, 151 aa)
- MoaD, Molybdopterin synthase sulfur carrier subunit MoaD (COG1977; EC 2.8.1.12): AP3564_RS15010 (WP_063387661.1, 77 aa)
- MobA, Molybdopterin-guanine dinucleotide biosynthesis protein A (COG0746; EC 2.7.7.77): AP3564_RS15030 (WP_063387703.1, 202 aa)
- MobB, Molybdopterin-guanine dinucleotide biosynthesis adapter protein (COG1763): AP3564_RS15020 (WP_198318591.1, 167 aa)
- ThiF, Molybdopterin biosynthesis adenylyltransferase (COG0476; EC 2.7.7.80): AP3564_RS10440 (WP_094245356.1, 337 aa)
- MoeA, Molybdopterin Mo-transferase (COG0303; EC 2.10.1.1): AP3564_RS07510 (WP_094245056.1, 421 aa), AP3564_RS15025 (WP_094245858.1, 421 aa)
- MoaB, Molybdopterin adenylyltransferase MoaB/MogA (COG0521; EC 2.7.7.75): AP3564_RS15035 (WP_094245859.1, 166 aa)

Pathway or system: Molybdopterin biosynthesis.
